MapMan bin: Protein modification > phosphorylation > CK protein kinase superfamily > protein kinase (CKL)
Species: Tarenaya hassleriana
Database: MapMan bin assignment (PLAZA 5.0)
Identifier: 18.4.4.1
Parent bin: Protein modification > phosphorylation > CK protein kinase superfamily

Genes assigned to this bin (14):
THA.LOC104808634, THA.LOC104801080, THA.LOC104822236, THA.LOC104815994, THA.LOC104803967, THA.LOC104804757, THA.LOC104811750, THA.LOC104812234, THA.LOC104813495, THA.LOC104815966, THA.LOC104808050, THA.LOC104826087, THA.LOC104801142, THA.LOC104804015
